Peroxisomal fatty acid beta-oxidation in Paracoccidioides lutzii

Class: Lipid metabolism. Proteins placed by automatic annotation (unreviewed entries).

Member: acyl-CoA oxidase (EC 1.3.3.6). Genes: PAAG_03116 (C1GYG2)
  a 2,3-saturated acyl-CoA + O2 = a (2E)-enoyl-CoA + H2O2 [RHEA:38959]
Other members. Genes: PAAG_07421 (C1H9I0)
